A KEGG organism pathway
Organism: Marinicellulosiphila megalodicopiae (Prokaryotes > Bacteria > other Gammaproteobacteria > Marinicellulosiphila)
Genes are placed on KEGG's reference pathway by orthology. The organism may not use every step.
Only part of this genome's gene assignments is listed here.

Interactions and regulation (reference wiring, genes placed by orthology):
Orthophosphate is linked to TYM08_P2230 [pstA] (relation type not given).
Fe3+ is linked to the complex of TYM08_P1654 [afuB] + TYM08_P1655 [afuA] (relation type not given).
Molybdate is linked to TYM08_P3416 [modA] (relation type not given).
L-Amino acid is linked to TYM08_P0494 [aapP] (relation type not given).
Ciprofloxacin/Norfloxacin/Moxifloxacin is linked to the complex of TYM08_P3737 [fluoroquinolone transport system ATP-binding protein] + TYM08_P3738 [fluoroquinolone transport system permease protein] + TYM08_P3739 [fluoroquinolone transport system permease protein] (relation type not given).
L-Valine/L-Leucine/L-Isoleucine is linked to TYM08_P0273 [livK] (relation type not given).
Cellobiose is linked to the complex of TYM08_P3384 [cebG] + TYM08_P0081 [cebF] (relation type not given).
Coelichelin/Fe-enterobactin is linked to TYM08_P1372 [fepD] (relation type not given).

Genes:
TYM08_P0273: branched-chain amino acid transport system substrate-binding protein [K01999]
TYM08_P1654: iron(III) transport system permease protein [K02011]
TYM08_P1655: iron(III) transport system substrate-binding protein [K02012]
TYM08_P3416: molybdate transport system substrate-binding protein [K02020]
TYM08_P2230: phosphate transport system permease protein [K02038]
TYM08_P0494: general L-amino acid transport system ATP-binding protein [K09972; EC 7.4.2.1]
TYM08_P0081: multiple sugar transport system permease protein [K10241]
TYM08_P3384: multiple sugar transport system permease protein [K10242]
TYM08_P3739: fluoroquinolone transport system permease protein [K16905]
TYM08_P3738: fluoroquinolone transport system permease protein [K16906]
TYM08_P3737: fluoroquinolone transport system ATP-binding protein [K16907; EC 7.6.2.-]
TYM08_P0779: ATP-binding cassette, subfamily B, multidrug efflux pump [K18889]
TYM08_P1372: iron complex transport system permease protein [K23186]

The pathway described above: ABC transporters - Marinicellulosiphila megalodicopiae
KEGG pathway mmeg02010
Class: Environmental Information Processing > Membrane transport

The ATP-binding cassette (ABC) transporters form one of the largest known protein families, and are widespread in bacteria, archaea, and eukaryotes. They couple ATP hydrolysis to active transport of a wide variety of substrates such as ions, sugars, lipids, sterols, peptides, proteins, and drugs. The structure of a prokaryotic ABC transporter usually consists of three components; typically two integral membrane proteins each having six transmembrane segments, two peripheral proteins that bind and hydrolyze ATP, and a periplasmic (or lipoprotein) substrate-binding protein. Many of the genes for the three components form operons as in fact observed in many bacterial and archaeal genomes. On the other hand, in a typical eukaryotic ABC transporter, the membrane spanning protein and the ATP-binding protein are fused, forming a multi-domain protein with the membrane-spanning domain (MSD) and the nucleotide-binding domain (NBD).
